RNA degradation - Paenarthrobacter ureafaciens
KEGG pathway pue03018
Organism: Paenarthrobacter ureafaciens (Prokaryotes > Bacteria > Actinomycetota > Paenarthrobacter)
Derived from the reference map by orthology, which does not show that the pathway is active here.
Class: Genetic Information Processing > Folding, sorting and degradation

## Genes
FV140_11925: Rne/Rng family ribonuclease [K08300; EC 3.1.26.12]
FV140_06340: phosphopyruvate hydratase [K01689; EC 4.2.1.11]
FV140_12755: phosphopyruvate hydratase [K01689; EC 4.2.1.11]
FV140_07680: polyribonucleotide nucleotidyltransferase [K00962; EC 2.7.7.8]
FV140_16425: DEAD/DEAH box helicase [K05592; EC 5.6.2.7]
FV140_03905: RecQ family ATP-dependent DNA helicase [K03654; EC 5.6.2.4]
FV140_04755: ATP-dependent DNA helicase RecQ [K03654; EC 5.6.2.4]
FV140_14290: transcription termination factor Rho [K03628]
FV140_07760: ribonuclease J [K12574; EC 3.1.-.-]
dnaK (FV140_18800): molecular chaperone DnaK [K04043]
groL (FV140_05155): chaperonin GroEL [K04077; EC 5.6.1.7]
groL (FV140_15710): chaperonin GroEL [K04077; EC 5.6.1.7]
FV140_16285: RNA degradosome polyphosphate kinase [K00937; EC 2.7.4.1]
FV140_21860: CCA tRNA nucleotidyltransferase [K00974; EC 2.7.7.72, 3.1.3.-, 3.1.4.-]
